Target: A6K274
Organism: Rattus norvegicus (translated from human by orthology)
Evidence: text mining, prediction, high-throughput screens or automatic expansion of pathway diagrams; not curated as such by hand
Identifier: A6K274

Text-mined or predicted regulation:
Transcription factors without a cited paper, each regulates transcription of A6K274: A0A8I5ZMQ8 [ARACNe-GTEx, ENCODE-proximal, HOCOMOCO, JASPAR, PAZAR, DoRothEA confidence B]; Egr1, Esr1, Foxa1, Foxp1, Gata2, Gata3, Runx1, Tfap2c, Tp53 [PAZAR, DoRothEA confidence D]; Ets1 [HOCOMOCO, PAZAR, DoRothEA confidence C]; Rad21 [ENCODE-proximal]